Nucleotide excision repair - Streptococcus pasteurianus
KEGG pathway stb03420
Organism: Streptococcus pasteurianus (Prokaryotes > Bacteria > Bacilli > Streptococcus)
Projected from a reference pathway through KEGG orthologs, so not all of it need apply to this organism.
Class: Genetic Information Processing > Replication and repair

Nucleotide excision repair (NER) is a mechanism to recognize and repair bulky DNA damage caused by compounds, environmental carcinogens, and exposure to UV-light. In humans hereditary defects in the NER pathway are linked to at least three diseases: xeroderma pigmentosum (XP), Cockayne syndrome (CS), and trichothiodystrophy (TTD). The repair of damaged DNA involves at least 30 polypeptides within two different sub-pathways of NER known as transcription-coupled repair (TCR-NER) and global genome repair (GGR-NER). TCR refers to the expedited repair of lesions located in the actively transcribed strand of genes by RNA polymerase II (RNAP II). In GGR-NER the first step of damage recognition involves XPC-hHR23B complex together with XPE complex (in prokaryotes, uvrAB complex). The following steps of GGR-NER and TCR-NER are similar.

Genes:
* uvrA (SGPB_1733): excinuclease ABC subunit A [K03701]
* uvrB (SGPB_1318): excinuclease ABC subunit B [K03702]
* uvrC (SGPB_0793): excinuclease ABC subunit C [K03703]
* pcrA (SGPB_1045): DNA helicase II / ATP-dependent DNA helicase [K03657; EC 5.6.2.4]
* polA (SGPB_1902): DNA polymerase I [K02335; EC 2.7.7.7]
* ligA (SGPB_0646): NAD+-dependent DNA ligase [K01972; EC 6.5.1.2]
